One subsystem of EMBL GEMs Microlunatus phosphovorus NM 1, a genome-scale metabolic model of Microlunatus phosphovorus NM 1: 6 reactions and 7 genes.
The model file names no subsystems; reactions are grouped by the subsystem or pathway that their identifiers have in BiGG, VMH, KEGG or MetaCyc, so a group may be only a fragment of its pathway.

1. Lysine oxygenase, EC 1.13.12.2
   L-Lysine + O2 → CO2 + H+ + H2O + 5-Aminopentanamide  (cytosol)
   Genes: WP_083843767.1

2. APENTAMAH, EC 3.5.1.30
   H2O + 5-Aminopentanamide → 5-Aminopentanoate + Ammonia  (cytosol)
   Genes: WP_013864515.1

3. 5-aminopentanoate:2-oxoglutarate aminotransferase, EC 2.6.1.48
   2-Oxoglutarate + 5-Aminopentanoate ⇌ L-Glutamate + 5-Oxopentanoate  (cytosol)

4. Glutarate-semialdehyde:NAD+ oxidoreductase, EC 1.2.1.20
   H2O + NAD+ + 5-Oxopentanoate → 2 H+ + NADH + Glutarate  (cytosol)
   Genes: WP_013862589.1 or WP_013863294.1 or WP_013864068.1 or WP_013864382.1

5. Glutaryl-CoA synthetase, EC 6.2.1.6
   ATP + CoA + Glutarate → ADP + Phosphate + Glutaryl-CoA  (cytosol)

6. Glutaryl-CoA dehydrogenase (citosol), EC 1.3.99.7
   FAD + H+ + Glutaryl-CoA → Crotonoyl-CoA + CO2 + FADH2  (cytosol)
   Genes: WP_013862220.1

Genes: WP_013864515.1, WP_013862220.1, WP_083843767.1, WP_013862589.1, WP_013863294.1, WP_013864068.1, WP_013864382.1

Subsystem: Lysine metabolism